EMBL GEMs Amycolatopsis balhimycina FH 1894 DSM 44591: Amino acids and related molecules
Organism: Amycolatopsis balhimycina FH 1894 DSM 44591
7 reactions and 7 genes.
The model file names no subsystems; reactions are grouped by the subsystem or pathway that their identifiers have in BiGG, VMH, KEGG or MetaCyc, so a group may be only a fragment of its pathway.

- L-Arginine + H2O -> Urea + L Ornithine in the cytosol. Arginase (EC 3.5.3.1), encoded by WP_020644273.1.
- 2-Oxoglutarate + L Ornithine -> L-Glutamate + L-Glutamate 5-semialdehyde in the cytosol. Ornithine transaminase (EC 2.6.1.13), encoded by WP_020645160.1.
- D-Alanyl-D-alanine + H2O -> 2 D-Alanine in the extracellular space. D alanyl aminopeptidase (EC 3.4.13.22), encoded by WP_026468018.1.
- (R)-2,3-Dihydroxy-3-methylpentanoate -> H2O + R 2 Oxo 3 methylpentanoate in the cytosol. Dihydroxy acid dehydratase  2 3 dihydroxy 3 methylpentanoate, encoded by WP_020640365.1.
- H2O + L-Isoleucine + Nicotinamide adenine dinucleotide <-> H+ + Nicotinamide adenine dinucleotide - reduced + Ammonium + R 2 Oxo 3 methylpentanoate in the cytosol. Isoleucine dehydrogenase (EC 1.4.1.20, 1.4.1.9), encoded by WP_020640319.1.
- Reduced glutathione + H2O <-> Cys-Gly + L-Glutamate in the extracellular space. Gamma glutamyltransferase (EC 3.4.19, 3.4.19.13), encoded by WP_020645232.1.
- H2O + 4-Imidazolone-5-propanoate -> N-Formimidoyl-L-glutamate in the cytosol. Imidazolonepropionase (EC 3.5.2, 3.5.2.7), encoded by WP_020643752.1.

Genes: WP_020644273.1, WP_026468018.1, WP_020640365.1, WP_020645232.1, WP_020640319.1, WP_020643752.1, WP_020645160.1